Glycolysis in Paenalkalicoccus suaedae M4U3P1

Genome GCF_006965545.2 (Bacilli); 11 of 18 orthologous groups present.

- Pgi, Glucose-6-phosphate isomerase (COG0166; EC 5.3.1.9): FLK61_RS14725 (WP_176010146.1, 449 aa)
- OxdD, Oxalate decarboxylase/archaeal phosphoglucose isomerase (COG2140; EC 5.3.1.9): FLK61_RS05625 (WP_176008532.1, 200 aa)
- PfkA, 6-phosphofructokinase, ATP- or PPi-dependent (COG0205; EC 2.7.1.11;EC 2.7.1.90): FLK61_RS09410 (WP_176009214.1, 319 aa), FLK61_RS14050 (WP_176010020.1, 319 aa)
- RbsK, 6-phosphofructokinase, ribokinase family (COG0524; EC 2.7.1.11): FLK61_RS01410 (WP_176007769.1, 330 aa), FLK61_RS06825 (WP_176008738.1, 353 aa), FLK61_RS16600 (WP_176010473.1, 336 aa), FLK61_RS16890 (WP_176010525.1, 295 aa), FLK61_RS18585 (WP_176011306.1, 322 aa)
- Fba, Fructose bisphosphate aldolase, class II (COG0191; EC 4.1.2.13): FLK61_RS18115 (WP_176010750.1, 287 aa)
- TpiA, Triosephosphate isomerase (COG0149; EC 5.3.1.1): FLK61_RS15255 (WP_176010227.1, 252 aa)
- GapA, Glyceraldehyde-3-phosphate dehydrogenase (COG0057; EC 1.2.1.12): FLK61_RS13980 (WP_176010006.1, 343 aa), FLK61_RS15265 (WP_176010229.1, 335 aa)
- Pgk, 3-phosphoglycerate kinase (COG0126; EC 2.7.2.3): FLK61_RS15260 (WP_176010228.1, 394 aa)
- GpmI, Phosphoglycerate mutase, BPG-independent (COG0696; EC 5.4.2.12): FLK61_RS15250 (WP_176010226.1, 512 aa)
- Eno, Enolase (COG0148; EC 4.2.1.11): FLK61_RS15245 (WP_176010225.1, 427 aa)
- PykF, Pyruvate kinase (COG0469; EC 2.7.1.40): FLK61_RS14045 (WP_176010019.1, 584 aa)
Not found in this genome: Glk (COG0837), Hxk (COG5026), Pfk2 (COG4809), Fba1 (COG3588), FbaB (COG1830), GpmA (COG0588), ApgM (COG3635)
